# Corynebacterium tuberculostearicum CTNIH20

Carbohydrate-active enzymes of this genome, by CAZy family (locus or protein name [GenBank protein]).
Taxonomy ID: 38304
Lineage: cellular organisms; Bacteria; Bacillati; Actinomycetota; Actinomycetes; Mycobacteriales; Corynebacteriaceae; Corynebacterium
Glycoside Hydrolases (GH) in 14 proteins; GlycosylTransferases (GT) in 30 proteins; Carbohydrate Esterases (CE) in 5 proteins; Carbohydrate-Binding Modules (CBM) in 2 proteins

GH3 (1): J8247_10190 [WKE57114.1]
GH13 (2): J8247_04340 [WKE58132.1]; J8247_06590 [WKE56469.1]
GH25 (1): J8247_04300 [WKE58124.1]
GH32 (1): J8247_04770 [WKE58211.1]
GH76 (1): J8247_10530 [WKE57170.1]
GH77 (1): J8247_00610 (MalQ) [WKE57469.1]
GHnc (5): J8247_05255 [WKE58296.1]; J8247_05495 [WKE58339.1]; J8247_02150 (fragment) [WKE57750.1]; J8247_05860 [WKE56346.1]; J8247_05780 [WKE56330.1]
GT2 (5): J8247_06320 [WKE56421.1]; J8247_00860 [WKE57515.1]; J8247_10040 [WKE57087.1]; J8247_08520 [WKE56812.1]; J8247_03440 [WKE57977.1]
GT4 (8): J8247_01355 [WKE57604.1]; J8247_02715 [WKE57847.1]; J8247_04765 (GlgA) [WKE58210.1]; J8247_05430 [WKE58329.1]; J8247_00830 [WKE57511.1]; J8247_10155 [WKE57109.1]; J8247_07855 (MshA) [WKE56700.1]; J8247_07610 [WKE58476.1]
GT20 (1): J8247_11020 [WKE57265.1]
GT28 (1): J8247_01470 (MurG) [WKE57622.1]
GT35 (1): J8247_01785 [WKE57679.1]
GT39 (1): J8247_05530 [WKE58346.1]
GT51 (2): J8247_08175 [WKE56758.1]; J8247_09690 [WKE57025.1]
GT53 (1): J8247_08565 [WKE56821.1]
GT81 (1): J8247_04790 [WKE58215.1]
GT85 (1): J8247_08560 [WKE56820.1]
GT87 (3): J8247_04170 [WKE58099.1]; J8247_01375 (fragment) [WKE57607.1]; J8247_10675 [WKE57198.1]
GT89 (1): J8247_10055 [WKE57090.1]
GT119 (2): J8247_01465 [WKE57621.1]; J8247_09025 [WKE56905.1]
GTnc (2): J8247_00825 [WKE57510.1]; J8247_00835 [WKE58385.1]
CE1 (2): J8247_10060 [WKE57091.1]; J8247_10075 [WKE57094.1]
CE4 (1): J8247_09120 [WKE56922.1]
CE14 (2): J8247_04865 [WKE58227.1]; J8247_05125 (McA) [WKE58272.1]
CBM48+GH13 (2): J8247_04345 (GlgB) [WKE58133.1]; J8247_01665 (GlgX) [WKE57657.1]